# Purine Degradation (SMP0451622)

Organism: Escherichia coli (strain UTI89 / UPEC)
Category: Metabolite Pathway / Metabolic
Propagated by homology from SMP0001901

## Summary
Pseudouridine is phosphorylated by interacting with atp and a psuK resulting in the release of an ADP, a hydrogen ion and a pseudouridine 5'-phosphate. The latter compound then reacts with water through a pseudouridine 5'-phosphate glycosidase resulting in the release of a uracil and D-ribofuranose 5-phosphate

## Proteins
Kinase; Membrane protein; 5'-nucleotidase

## Genes in the diagram
yeiI, ycbC, yceC, yjjG

## Compounds and other labels in the diagram
Adenosine diphosphate; Adenosine triphosphate; D-ribofuranose 5-phosphate 	; Hydrogen Ion; Phosphate; Pseudouridine; Pseudouridine 5'-phosphate; Uracil; Uridine 5'-monophosphate; Water